Organism: Spirodela polyrhiza
Source: MapMan bin assignment (MapMan store resource 545)

Genes assigned to this bin (2):
- spipo23g0030200
- spipo3g0040700

MapMan bin: External stimuli response > pathogen > pattern-triggered immunity (PTI) network > fungal elicitor response > protein kinase (PBL27/RLCK185)
Identifier: 26.9.1.2.3
Parent bin: External stimuli response > pathogen > pattern-triggered immunity (PTI) network > fungal elicitor response
